CMP-3-deoxy-D-manno-octulosonate biosynthesis in Azomonas macrocytogenes

Class: Nucleotide-sugar biosynthesis. Proteins placed by automatic annotation (unreviewed entries).

Sub-pathway: CMP-3-deoxy-D-manno-octulosonate from 3-deoxy-D-manno-octulosonate and CTP
Step 1 of 1: 3-deoxy-manno-octulosonate cytidylyltransferase (EC 2.7.7.38). Genes: kdsB (FHR87_000236, A0A839T042)
  3-deoxy-alpha-D-manno-oct-2-ulosonate + CTP = CMP-3-deoxy-beta-D-manno-octulosonate + diphosphate [RHEA:23448]
